Organism: Oryza meyeriana var. granulata

Inferred computationally, by protein orthology, from the curated rice pathway; names of forms and residue numbers follow that pathway's proteins.

Steps:

Step 1. sulfate+ATP->diphosphate+adenosine 5'-phosphosulfate
Reaction: ATP + SO4(2-) => APS + diphosphate
Compartment: plastid stroma
Enzyme or catalyst: sulfate adenylyltransferase, sulfate adenylyltransferase (ATP) activity (EC 2.7.7.4)
Where:
  SO4(2-) = sulfate
  APS = 5'-adenylyl sulfate(2-)
  sulfate adenylyltransferase = any of Homologues of sulfate adenylyltransferase (LOC_OS03G53230.1), GrLcomp69064_c0_seq1
  Homologues of sulfate adenylyltransferase (LOC_OS03G53230.1) = any of GrLcomp57468_c0_seq1, GrLcomp83178_c0_seq1

Members (3): GrLcomp57468_c0_seq1, GrLcomp69064_c0_seq1, GrLcomp83178_c0_seq1

Pathway: Sulfate activation for sulfonation
Plant Reactome R-OGR-1119529; GO: 3'-phosphoadenosine 5'-phosphosulfate biosynthetic process (GO:0050428)

Parent pathway: Inorganic nutrients metabolism